Organism: Lasius niger. Proteins placed by automatic annotation (unreviewed entries).

Member: receptor protein serine/threonine kinase (EC 2.7.11.30). Genes: RF55_2091 (A0A0J7L508)
  L-threonyl-[receptor-protein] + ATP = O-phospho-L-threonyl-[receptor-protein] + ADP + H(+) [RHEA:44880]
  L-seryl-[receptor-protein] + ATP = O-phospho-L-seryl-[receptor-protein] + ADP + H(+) [RHEA:18673]

Pathway: polypeptide chain elongation (protein biosynthesis) in Lasius niger.
